One subsystem of Path2Models BMID000000142775, a genome-scale metabolic model of Phaeobacter gallaeciensis (strain ATCC 700781 / DSM 17395 / CIP 105210 / NBRC 16654 / BS107): 1 reaction and 1 gene.
The model assigns no subsystems; reactions are grouped by the KEGG pathway of their KEGG reaction, so a group may be only a fragment of its pathway. Arrows are two-way because the pipeline did not curate directions.

1. isochorismate pyruvate-lyase (salicylate-forming), EC 4.2.99.21
   pyruvate + salicylate <-> isochorismate(2-)  (intracellular)
   Genes: PGA1_c06000
   KEGG R06602

Subsystem: Biosynthesis of siderophore group nonribosomal peptides